MapMan bin: Redox homeostasis > tocopherol biosynthesis
Species: Oryza alta
Database: MapMan bin assignment (PLAZA 5.0)
Identifier: 10.6
Parent bin: Redox homeostasis
Child terms with annotated genes: Redox homeostasis > tocopherol biosynthesis > 4-hydroxyphenylpyruvate dioxygenase (HPPD) (2); Redox homeostasis > tocopherol biosynthesis > homogentisate phytyltransferase (VTE2/HPT) (5); Redox homeostasis > tocopherol biosynthesis > MPBQ-methyltransferase (VTE3) (3); Redox homeostasis > tocopherol biosynthesis > tocopherol cyclase (VTE1/TC) (3); Redox homeostasis > tocopherol biosynthesis > gamma-tocopherol methyltransferase (VTE4/TMT) (2); Redox homeostasis > tocopherol biosynthesis > phytol kinase (VTE5) (6); Redox homeostasis > tocopherol biosynthesis > phytyl-phosphate kinase (VTE6) (2)

Redox homeostasis > tocopherol biosynthesis > 4-hydroxyphenylpyruvate dioxygenase (HPPD) (2):
GWHGAZTO016720, GWHGAZTO068458

Redox homeostasis > tocopherol biosynthesis > homogentisate phytyltransferase (VTE2/HPT) (5):
GWHGAZTO039925 GWHGAZTO088696 GWHGAZTO088591 GWHGAZTO039830 GWHGAZTO088695

Redox homeostasis > tocopherol biosynthesis > MPBQ-methyltransferase (VTE3) (3):
GWHGAZTO015895 GWHGAZTO042300 GWHGAZTO067714

Redox homeostasis > tocopherol biosynthesis > tocopherol cyclase (VTE1/TC) (3):
- GWHGAZTO069347
- GWHGAZTO069348
- GWHGAZTO017686

Redox homeostasis > tocopherol biosynthesis > gamma-tocopherol methyltransferase (VTE4/TMT) (2):
GWHGAZTO071931, GWHGAZTO020296

Redox homeostasis > tocopherol biosynthesis > phytol kinase (VTE5) (6):
- GWHGAZTO005796
- GWHGAZTO010087
- GWHGAZTO013299
- GWHGAZTO032040
- GWHGAZTO046022
- GWHGAZTO058129

Redox homeostasis > tocopherol biosynthesis > phytyl-phosphate kinase (VTE6) (2):
GWHGAZTO004861, GWHGAZTO057197
